Organism: Arabidopsis thaliana
Source: MapMan bin assignment (MapMan store resource 532)

Genes assigned to this bin (2):
- AT3G52630 (Nucleic acid-binding, OB-fold-like protein)
- AT4G18590 (Nucleic acid-binding, OB-fold-like protein)

MapMan bin: Cell division > DNA replication > elongation > single-stranded-DNA binding RPA complex > component RPA3
Identifier: 13.1.3.5.3
Parent bin: Cell division > DNA replication > elongation > single-stranded-DNA binding RPA complex
